Organism: Pycnococcus provasolii. Proteins placed by automatic annotation (unreviewed entries).

Other members. Genes: PPROV_000679500 (A0A830HMY4)

Pathway: 1-deoxy-D-xylulose 5-phosphate biosynthesis (metabolic intermediate biosynthesis) in Pycnococcus provasolii.
